D-alanine biosynthesis in Spirosoma montaniterrae

Class: Amino-acid biosynthesis. Proteins placed by automatic annotation (unreviewed entries).

Sub-pathway: D-alanine from L-alanine
Step 1 of 1: alanine racemase (EC 5.1.1.1). Genes: AWR27_06835 (A0A1P9WUK7)
  L-alanine = D-alanine [RHEA:20249]
